A KEGG organism pathway
Organism: Pseudomonas fuscovaginae (Prokaryotes > Bacteria > other Gammaproteobacteria > Pseudomonas)
Derived from the reference map by orthology, which does not show that the pathway is active here.
Only part of this genome's gene assignments is listed here.

## Reaction sequence 1
Step 1: Choline => Betaine aldehyde. Choline + Acceptor <=> Betaine aldehyde + Reduced acceptor (R01025, EC 1.1.99.1). Catalysed by choline dehydrogenase: betA (NLK61_15810).
Step 2: Betaine aldehyde => Betaine. Betaine aldehyde + NAD+ + H2O <=> Betaine + NADH + 2 H+ (R02565, EC 1.2.1.8). Catalysed by betaine-aldehyde dehydrogenase: betB (NLK61_15815). Alternatively: Betaine aldehyde + NADP+ + H2O <=> Betaine + NADPH + 2 H+ (R02566, EC 1.2.1.8). Catalysed by betaine-aldehyde dehydrogenase: betB.

## Reaction sequence 2
Step 1: L-Serine + L-Homocysteine => L-Cystathionine. L-Serine + L-Homocysteine <=> L-Cystathionine + H2O (R01290, EC 4.2.1.22). Catalysed by cystathionine beta-synthase: NLK61_28220.
Step 2: L-Cystathionine => L-Cysteine. L-Cystathionine + H2O <=> L-Cysteine + Ammonia + 2-Oxobutanoate (R01001, EC 4.4.1.1). Catalysed by cystathionine gamma-lyase: NLK61_28225.

## Reaction sequence 3 (genes listed for only part of it)
Step 1: L-Methionine => S-Adenosyl-L-methionine. Orthophosphate + Diphosphate + S-Adenosyl-L-methionine <=> ATP + L-Methionine + H2O (R00177, EC 2.5.1.6). Catalysed by S-adenosylmethionine synthetase: metK (NLK61_15700).
Step 2: S-Adenosyl-L-methionine => S-Adenosyl-L-homocysteine. Reaction R04858.
Step 3: S-Adenosyl-L-homocysteine => L-Homocysteine. S-Adenosyl-L-homocysteine + H2O <=> Adenosine + L-Homocysteine (R00192, EC 3.13.2.1). Catalysed by adenosylhomocysteinase: ahcY (NLK61_15660).
Step 4: L-Serine + L-Homocysteine => L-Cystathionine. Reaction R01290 (NLK61_28220), as in step 1 of reaction sequence 2.

## Further reactions
  5,10-Methylenetetrahydrofolate <=> 5,10-Methenyltetrahydrofolate. 5,10-Methylenetetrahydrofolate + NADP+ <=> 5,10-Methenyltetrahydrofolate + NADPH (R01220, EC 1.5.1.5). Catalysed by methylenetetrahydrofolate dehydrogenase (NADP+) / methenyltetrahydrofolate cyclohydrolase: folD (NLK61_01320), folD (NLK61_23040), folD (NLK61_25330).
  5,10-Methenyltetrahydrofolate <=> 10-Formyltetrahydrofolate. 5,10-Methenyltetrahydrofolate + H2O <=> 10-Formyltetrahydrofolate + H+ (R01655, EC 3.5.4.9). Catalysed by methylenetetrahydrofolate dehydrogenase (NADP+) / methenyltetrahydrofolate cyclohydrolase: folD.
  5-Methyltetrahydrofolate <=> Tetrahydrofolate. 5-Methyltetrahydrofolate + L-Homocysteine <=> Tetrahydrofolate + L-Methionine (R00946, EC 2.1.1.13). Catalysed by 5-methyltetrahydrofolate--homocysteine methyltransferase: metH (NLK61_27925).
  Tetrahydrofolate <=> 5,10-Methylenetetrahydrofolate. [Protein]-S8-aminomethyldihydrolipoyllysine + Tetrahydrofolate <=> Dihydrolipoylprotein + 5,10-Methylenetetrahydrofolate + Ammonia (R04125, EC 2.1.2.10). Catalysed by glycine cleavage system T protein (aminomethyltransferase): gcvT (NLK61_06945), gcvT (NLK61_14940).
  Dihydrofolate <=> Tetrahydrofolate. Tetrahydrofolate + NAD+ <=> Dihydrofolate + NADH + H+ (R00936, EC 1.5.1.3). Catalysed by dihydromonapterin reductase / dihydrofolate reductase: folM (NLK61_18425).
  Dihydrofolate <=> Tetrahydrofolate. Tetrahydrofolate + NADP+ <=> Dihydrofolate + NADPH + H+ (R00939, EC 1.5.1.3). Catalysed by dihydromonapterin reductase / dihydrofolate reductase: folM.
  5,10-Methenyltetrahydrofolate => Folinic acid. Folinic acid <=> 5,10-Methenyltetrahydrofolate + H2O (R02300, EC 2.1.2.10). Catalysed by glycine cleavage system T protein (aminomethyltransferase): gcvT.
  5,10-Methenyltetrahydrofolate => Tetrahydrofolate. 5'-Phosphoribosylglycinamide + 5,10-Methenyltetrahydrofolate + H2O <=> 5'-Phosphoribosyl-N-formylglycinamide + Tetrahydrofolate (R04326, EC 2.1.2.2). Catalysed by phosphoribosylglycinamide formyltransferase 1: purN (NLK61_20360).
  10-Formyltetrahydrofolate => Tetrahydrofolate. 10-Formyltetrahydrofolate + H2O <=> Formate + Tetrahydrofolate (R00944, EC 3.5.1.10). Catalysed by formyltetrahydrofolate deformylase: purU (NLK61_16095), purU (NLK61_20855), purU (NLK61_25335).
  10-Formyltetrahydrofolate <=> Tetrahydrofolate. 10-Formyltetrahydrofolate + 5'-Phosphoribosylglycinamide <=> Tetrahydrofolate + 5'-Phosphoribosyl-N-formylglycinamide (R04325, EC 2.1.2.2). Catalysed by phosphoribosylglycinamide formyltransferase 1: purN.
  10-Formyltetrahydrofolate <=> Tetrahydrofolate. 10-Formyltetrahydrofolate + 1-(5'-Phosphoribosyl)-5-amino-4-imidazolecarboxamide <=> Tetrahydrofolate + 1-(5'-Phosphoribosyl)-5-formamido-4-imidazolecarboxamide (R04560, EC 2.1.2.3). Catalysed by phosphoribosylaminoimidazolecarboxamide formyltransferase / IMP cyclohydrolase: purH (NLK61_10300).

## Other genes on the map
  gcvP (NLK61_06935): glycine cleavage system P protein (glycine dehydrogenase) [K00281; EC 1.4.4.2]
  lpdA (NLK61_03210): dihydrolipoyl dehydrogenase [K00382; EC 1.8.1.4]
  lpdA (NLK61_06005): dihydrolipoyl dehydrogenase [K00382; EC 1.8.1.4]
  gcvH (NLK61_06930): glycine cleavage system H protein [K02437]
  gcvH (NLK61_14945): glycine cleavage system H protein [K02437]

This pathway is One carbon pool by folate - Pseudomonas fuscovaginae.
KEGG pathway pfuv00670
Class: Metabolism > Metabolism of cofactors and vitamins

## Modules complete in this genome
  Cysteine biosynthesis, homocysteine + serine => cysteine (M00338)
  Betaine biosynthesis, choline => betaine (M00555)
  Glycine cleavage system (M00621)
